Disease: B-CELL EXPANSION WITH NFKB AND T-CELL ANERGY
Species: Mus musculus
Database: Rat Genome Database disease ontology annotations
Identifier: DOID:9005199
Synonyms: BENTA; BENTA DISEASE
Parent terms: is a Persistent Polyclonal B-Cell Lymphocytosis
Evidence codes: ISO sequence orthology

Genes annotated directly (1):
- Card11 (caspase recruitment domain family, member 11): ISO from OMIM; ISO from ClinVar PMID:23149938
